EMBL GEMs Lentibacillus amyloliquefaciens LAM0015, a genome-scale metabolic model of Lentibacillus amyloliquefaciens LAM0015: subsystems with one or two reactions
The model file names no subsystems; reactions are grouped by the subsystem or pathway that their identifiers have in BiGG, VMH, KEGG or MetaCyc, so a group may be only a fragment of its pathway.

1 2 Propanediol Catabolism
1. R Propane 1 2 diol dehydratase
   (R)-Propane-1,2-diol → H2O + Propanal  (cytosol)
2. Methylmalonate-semialdehyde dehydrogenase (propanol), EC 1.2.1.87
   CoA + NAD+ + Propanal ⇌ H+ + NADH + Propanoyl-CoA  (cytosol)
   Genes: WP_068447432.1

Glycolysis
1. Dehydrogluconokinase, EC 2.7.1.13
   ATP + 2 H+ + 2-Dehydro-D-gluconate → ADP + 6-Phospho-2-dehydro-D-gluconate  (cytosol)
2. Phosphogluconate 2 dehydrogenase, EC 1.1.1.43
   NADPH + 6-Phospho-2-dehydro-D-gluconate ⇌ 6-Phospho-D-gluconate + 2 H+ + NADP+  (cytosol)
   Genes: WP_068447589.1

Ubiquinone and other terpenoid-quinone biosynthesis
1. 2 succinyl 6 hydroxy 2 4 cyclohexadiene 1 carboxylate synthase, EC 2.2.1.9, 2.5.1.64, 4.1.1.71
   2-Oxoglutarate + H+ + Isochorismate → 2-Succinyl-6-hydroxy-2,4-cyclohexadiene-1-carboxylate + CO2 + Pyruvate  (cytosol)
   Genes: WP_068440394.1

Benzoate degradation
1. 3-oxoadipyl-CoA thiolase, EC 2.3.1.174
   CoA + 3-Oxoadipyl-CoA → Acetyl-CoA + Succinyl-CoA  (cytosol)
   Genes: WP_068445215.1

Urea cycle and metabolism of amino groups
1. 4-Aminobutyraldehyde:NAD+ oxidoreductase, EC 1.2.1.3
   4-Aminobutanal + H2O + NADP+ → 4-Aminobutanoate + 2 H+ + NADPH  (cytosol)
   Genes: WP_068447734.1

Propanoate metabolism
1. Acetyl-CoA synthase (propionate), EC 6.2.1.17
   ATP + CoA + Propionate (n-C3:0) → AMP + Propanoyl-CoA + Diphosphate  (cytosol)
   Genes: WP_068446598.1
2. Propionyl-CoA carboxylase, EC 6.4.1.3
   ATP + Bicarbonate + Propanoyl-CoA → ADP + H+ + (S)-Methylmalonyl-CoA + Phosphate  (cytosol)
   Genes: WP_068442321.1 or WP_082684129.1 or (WP_068442317.1 and WP_082684129.1)

Alternate Carbon, Butanediol Metabolism
1. Acetoin dehydrogenase
   CoA + NAD+ + R Acetoin → Acetaldehyde + Acetyl-CoA + H+ + NADH  (cytosol)
   Genes: (WP_068443791.1 and WP_068443794.1 and WP_068443796.1) or (WP_068447049.1 and WP_068447051.1 and WP_068447053.1 and WP_068447055.1)

Pyruvate Met
1. Acylphosphatase (2), EC 3.6.1.7
   Acetyl phosphate + H2O → Acetate + H+ + Phosphate  (cytosol)
   Genes: WP_068442364.1

Nucleotides
1. Adenylate kinase (d form)
   DAMP + DATP ⇌ 2 DADP  (cytosol)
   Genes: WP_068446077.1
2. Sulfate adenylyltransferase, EC 2.7.7.4
   ATP + H+ + Sulfate → Adenosine 5'-phosphosulfate + Diphosphate  (cytosol)
   Genes: WP_068447284.1

Purine metabolism (De novo)
1. Phosphoribosylaminoimidazole carboxylase  ATP dependent
   5-amino-1-(5-phospho-D-ribosyl)imidazole + ATP + CO2 + H2O → 5-amino-1-(5-phospho-D-ribosyl)imidazole-4-carboxylate + ADP + 2 H+ + Phosphate  (cytosol)
   Genes: WP_068445495.1 and WP_068445497.1

Amino Acid Metabolism
1. L-alanine dehydrogenase, EC 1.4.1.1
   L-Alanine + H2O + NAD+ → H+ + NADH + Ammonium + Pyruvate  (cytosol)
   Genes: WP_068445800.1 or WP_082684316.1
2. Ornithine transacetylase, EC 2.3.1.35
   N2-Acetyl-L-ornithine + L-Glutamate ⇌ N-Acetyl-L-glutamate + Ornithine  (cytosol)
   Genes: WP_068444019.1 or WP_068444757.1

Stickland Reaction
1. D-alanine transaminase, EC 2.6.1.21
   2-Oxoglutarate + D-Alanine ⇌ D-Glutamate + Pyruvate  (cytosol)
   Genes: WP_068447602.1

Redox Metabolism
1. Aldehyde dehydrogenase  formaldehyde  NAD, EC 1.2.1.46
   Formaldehyde + H2O + NAD+ → Formate + 2 H+ + NADH  (cytosol)
   Genes: WP_068446345.1 or WP_082684237.1

beta-Alanine metabolism
1. B alanine pyruvate aminotransferase, EC 2.6.1.18
   Beta-Alanine + Pyruvate ⇌ L-Alanine + Malonate semialdehyde  (cytosol)

ATP-driven transport
1. L-arginine transport via ABC system, EC 3.6.3.21
   ATP [cytosol] + H2O [cytosol] + L-Arginine [extracellular space] → ADP [cytosol] + L-Arginine [cytosol] + H+ [cytosol] + Phosphate [cytosol]
   Genes: WP_068447554.1 and WP_068448212.1 and WP_082684194.1

Alternate Carbon and Nitrogen source, Amines and Polyamines Metabolism
1. Betaine-aldehyde dehydrogenase, EC 1.2.1.8
   Betaine aldehyde + H2O + NADP+ → Glycine betaine + 2 H+ + NADPH  (cytosol)
   Genes: WP_068441377.1 or WP_068447250.1 or WP_068447414.1
2. CHOLINE-SULFATASE-RXN, EC 3.1.6.6
   H2O + Choline sulfate → Choline + H+ + Sulfate  (cytosol)
   Genes: WP_068442153.1

Starch and sucrose metabolism
1. Beta-glucosidase, EC 3.2.1.74
   H2O + Cellobiose → 2 D-Glucose  (cytosol)
   Genes: WP_068446634.1
2. Alpha glucosidase, EC 3.2.1.20
   H2O + Maltose → 2 D-Glucose  (cytosol)

Aromatic Compound degradation
1. Benzaldehyde dehydrogenase, EC 1.2.1.29
   H2O + NAD+ + Benzaldehyde → 2 H+ + NADH + Benzoate  (cytosol)
   Genes: WP_068446478.1
2. VNDH 2, EC 1.2.1.64
   H2O + NAD+ + 4-Hydroxybenzaldehyde → 4-Hydroxybenzoate + 2 H+ + NADH  (cytosol)
   Genes: WP_068446478.1

Cellulose Metabolism
1. Celluase
   2 H2O + Cellulose (n=6 repeating units) → 3 Cellobiose  (cytosol)
2. Endoglucanase (beta-1,4 glc) (extracellular)
   124 H2O + Celluose (n=500 repeating units, beta-1,4 glc) → 125 Cellulose (n=4 repeating units)  (extracellular space)
   Genes: WP_068445603.1

Other Amino Acid Metabolism
1. Choline dehydrogenase, EC 1.1.1.1
   Choline + NAD+ → Betaine aldehyde + H+ + NADH  (cytosol)
   Genes: WP_068445183.1
2. D amino acid oxidase, EC 1.4.3.3
   D-Alanine + H2O + O2 → Hydrogen peroxide + Ammonium + Pyruvate  (cytosol)
   Genes: WP_068441236.1

Secondary transporters
1. 2-dehydro-3-deoxy-D-gluconate transport via proton symport, reversible
   2-Dehydro-3-deoxy-D-gluconate [extracellular space] + H+ [extracellular space] ⇌ 2-Dehydro-3-deoxy-D-gluconate [cytosol] + H+ [cytosol]
   Genes: WP_068441961.1
2. D sorbitol transport in via proton symport
   H+ [extracellular space] + D-Sorbitol [extracellular space] → H+ [cytosol] + D-Sorbitol [cytosol]

Riboflavin metabolism
1. GTP cyclohydrolase II
   GTP + 3 H2O → Formate + 2 H+ + Diphosphate + 2 5 Diamino 6 hydroxy 4 5 phosphoribosylamino pyrimidine  (cytosol)
   Genes: WP_068445375.1
2. Diaminohydroxyphosphoribosylaminopyrimidine deaminase
   H+ + H2O + 2 5 Diamino 6 hydroxy 4 5 phosphoribosylamino pyrimidine → 5-Amino-6-(5'-phosphoribosylamino)uracil + Ammonium  (cytosol)
   Genes: WP_068448276.1

Fatty Acid Metabolism
1. FAS200
   3 H+ + Malonyl-CoA + 2 NADPH + Octadecanoate (n-C18:0) → CO2 + CoA + H2O + 2 NADP+ + Arachidic acid  (cytosol)

Fatty acid synthesis
1. Fatty acid biosynthesis (n-C20:0)
   3 H+ + Malonyl-[acyl-carrier protein] + 2 NADPH + Octadecanoyl-ACP (n-C18:0ACP) → Acyl carrier protein + CO2 + H2O + 2 NADP+ + Eicosanoyl-ACP (n-C20:0)  (cytosol)

Methane metabolism
1. Formate dehydrogenase, EC 1.2.1.2
   Formate + NAD+ → CO2 + NADH  (cytosol)
   Genes: WP_068440498.1 and WP_068440556.1

Energy Metabolism
1. Quinon:iron(III) oxidoreductase
   2 Fe3+ [extracellular space] + Ubiquinol [cytosol] → 2 Fe2+ [extracellular space] + 2 H+ [extracellular space] + Ubiquinone [cytosol]

One carbon pool by folate
1. Glycine cleavage complex, EC 2.1.2.10
   5,6,7,8-Tetrahydrofolate + S Aminomethyldihydrolipoylprotein → 5,10-Methylenetetrahydrofolate + Ammonium + Dihydrolipolprotein  (cytosol)
   Genes: WP_068442857.1

Galactose metabolism
1. Beta-glucuronidase (tryptophanyl)
   H2O + Tryptophanyl-beta-D-glucuronide → D-Glucuronate + H+ + L-Tryptophan  (cytosol)
2. Glucuronosyltransferase (tryptophanyl)
   L-Tryptophan + UDP-D-glucuronate ⇌ UDP + Tryptophanyl-beta-D-glucuronide  (cytosol)

Calvin cycle/Pentose phosphate pathway
1. Glyoxalase I; Ni-dependent, EC 4.4.1.5
   (R)-S-Lactoylglutathione ⇌ Reduced glutathione + Methylglyoxal  (cytosol)
   Genes: WP_068445575.1

Glutathione metabolism
1. Glutathione peridoxase, EC 1.11.1.9
   2 Reduced glutathione + Hydrogen peroxide → Oxidized glutathione + 2 H2O  (cytosol)
   Genes: WP_068448299.1

Terpenoid backbone biosynthesis
1. Hydroxymethylglutaryl-CoA lyase, EC 4.1.3.4
   Hydroxymethylglutaryl CoA → Acetoacetate + Acetyl-CoA  (cytosol)
   Genes: WP_068446529.1

Channel-type facilitator
1. Potassium transport out via proton antiport
   Potassium [cytosol] + H+ [extracellular space] → H+ [cytosol] + Potassium [extracellular space]
   Genes: WP_068442258.1 or WP_068443097.1 or WP_068443099.1 or WP_068443101.1 or WP_068443107.1 or WP_068443110.1

Inositol phosphate metabolism
1. Myo Inositol 1 phosphate synthase, EC 5.5.1.4
   D-Glucose 6-phosphate → 1D-myo-Inositol 1-phosphate  (cytosol)
   Genes: WP_068446480.1

Inositol Metabolism
1. Methylmalonate-semialdehyde dehydrogenase (malonic semialdehyde), EC 1.2.1.27
   CoA + Malonate semialdehyde + NAD+ → Acetyl-CoA + CO2 + NADH  (cytosol)
   Genes: WP_068447432.1

Nicotinate and nicotinamide metabolism
1. NAPRTase, EC 2.4.2.11
   H+ + Nicotinate + 5-Phospho-alpha-D-ribose 1-diphosphate → Nicotinate D-ribonucleotide + Diphosphate  (cytosol)
   Genes: WP_068447814.1

Biomass and maintenance functions
1. Nucleoside-triphosphatase (ATP), EC 3.6.4.9
   ATP + H2O → ADP + H+ + Phosphate  (cytosol)
   Genes: WP_068440932.1 or WP_068443038.1 or WP_068446184.1
2. ATP maintenance requirement, EC 3.6.1.15, 3.6.1.3, 3.6.1.5
   ATP + H2O → ADP + H+ + Phosphate  (cytosol)
   Genes: none (spontaneous)

Vitamin B6 metabolism
1. Pyridoxine oxidase, EC 1.4.3.5
   O2 + Pyridoxine → Hydrogen peroxide + Pyridoxal  (cytosol)
   Genes: WP_068443571.1

Pyridoxine Metabolism
1. Pyridoxal oxidase, EC 1.4.3.5
   2 Hydrogen peroxide + Pyridoxamine → 2 H2O + Ammonium + 0.5 O2 + Pyridoxal  (cytosol)
   Genes: WP_068443571.1

Raffinose Metabolism
1. Raffinose hydrolyzing enzyme, EC 3.2.1.26
   H2O + Raffinose → D-Fructose + Melibiose  (cytosol)
   Genes: WP_068444348.1

Fructose and mannose metabolism
1. L-rhamnose transport via proton symport
   H+ [extracellular space] + L-Rhamnose [extracellular space] → H+ [cytosol] + L-Rhamnose [cytosol]
   Genes: WP_068445410.1
2. D sorbitol dehydrogenase  D fructose producing, EC 1.1.1.15
   NAD+ + D-Sorbitol → D-Fructose + H+ + NADH  (cytosol)
   Genes: WP_068447023.1 or WP_068447025.1 or WP_082684097.1

PEP-dependent transporter
1. D-sorbitol transport via PEP:Pyr PTS
   Phosphoenolpyruvate [cytosol] + D-Sorbitol [extracellular space] → Pyruvate [cytosol] + D-Sorbitol 6-phosphate [cytosol]

Oxidoreduction of electron transfer metabolites
1. Succinyl-coA reductase (NADPH), EC 1.2.1.76
   H+ + NADPH + Succinyl-CoA ⇌ CoA + NADP+ + Succinic semialdehyde  (cytosol)
   Genes: WP_068447596.1

SUCC transport
1. Succinate transport via ABC system
   ATP [cytosol] + H2O [cytosol] + Succinate [extracellular space] → ADP [cytosol] + H+ [cytosol] + Phosphate [cytosol] + Succinate [cytosol]
   Genes: WP_068448113.1

SUC transport
1. Sucrose transport in via ABC transport
   ATP [cytosol] + H2O [cytosol] + Sucrose [extracellular space] → ADP [cytosol] + H+ [cytosol] + Phosphate [cytosol] + Sucrose [cytosol]

Lipopolysaccharide biosynthesis
1. DTDP-4-dehydrorhamnose reductase, EC 1.1.1.133
   DTDP-L-rhamnose + NADP+ ⇌ DTDP-4-dehydro-6-deoxy-L-mannose + H+ + NADPH  (cytosol)
   Genes: WP_068446792.1

Cofactor and Prosthetic Group Metabolism
1. Hydrogen peroxide reductase (thioredoxin), EC 1.11.1.16
   Hydrogen peroxide + Reduced thioredoxin → 2 H2O + Oxidized thioredoxin  (cytosol)
   Genes: (WP_068443376.1 and WP_068445276.1) or (WP_068443753.1 and WP_068445687.1) or (WP_068444747.1 and WP_068445276.1)

Thiamine metabolism
1. Thiaminase, EC 3.5.99.2
   H2O + Thiamin → 4-Amino-5-hydroxymethyl-2-methylpyrimidine + 4-Methyl-5-(2-hydroxyethyl)-thiazole + H+  (cytosol)
   Genes: WP_068447278.1

Aminosugar metabolism
1. UDP-N-acetyl-D-glucosamine 2-epimerase (Hydrolysis), EC 5.1.3.7
   H2O + UDP-N-acetyl-D-glucosamine → N-Acetyl-D-mannosamine + H+ + UDP  (cytosol)
   Genes: WP_068445852.1 or WP_068446837.1

Xylan Metabolism
1. Xylanase (endo-acting) (extracellular)
   H2O + Xylan (12 backbone units, 3 glcur side chain) → Xylan (4 backbone units, 1 glcur side chain) + Xylan (8 backbone units, 2 glcur side chain)  (extracellular space)
   Genes: WP_082684235.1
2. Xylanase (endo-acting) (extracellular)
   H2O + Xylan (8 backbone units, 2 glcur side chain) → 2 Xylan (4 backbone units, 1 glcur side chain)  (extracellular space)
   Genes: WP_082684235.1